Photosynthesis > photophosphorylation > photosystem I > PS-I complex > component PsaD
Brassica rapa, MapMan bin assignment (PLAZA 5.0)

Identifier: 1.1.4.2.4
Parent bin: Photosynthesis > photophosphorylation > photosystem I > PS-I complex

Genes assigned to this bin (1):
- BraA09t35867Z
